Organism: Allium sativum
Source: MapMan bin assignment (PLAZA 5.0)

Genes assigned to this bin (2):
- Asa4G05725
- Asa5G01896

MapMan bin: Protein biosynthesis > organelle machinery > peptide deformylation > formylmethionine deformylase (PDF)
Identifier: 17.7.6.1
Parent bin: Protein biosynthesis > organelle machinery > peptide deformylation
